Organism: Calamus simplicifolius
Source: MapMan bin assignment (PLAZA 5.0)

Genes assigned to this bin (5):
CALSI_Maker00010139, CALSI_Maker00015468, CALSI_Maker00028352, CALSI_Maker00044078, CALSI_Maker00044329

MapMan bin: Vesicle trafficking > Golgi-ER retrograde trafficking > protein cargo receptor activities > membrane protein cargo receptor (RER1)
Identifier: 22.2.2.5
Parent bin: Vesicle trafficking > Golgi-ER retrograde trafficking > protein cargo receptor activities
